Nitrogen metabolism in Loktanella pyoseonensis DSM 21424
Subsystem of EMBL GEMs Loktanella pyoseonensis DSM 21424, a genome-scale metabolic model of Loktanella pyoseonensis DSM 21424. It holds 7 reactions and 7 genes.
The model file names no subsystems; reactions are grouped by the subsystem or pathway that their identifiers have in BiGG, VMH, KEGG or MetaCyc, so a group may be only a fragment of its pathway.

1. Allantoinase, EC 3.5.2.5
   Allantoin + H2O => Allantoate + H+  (cytosol)
   Genes: WP_090113507.1 or WP_090115277.1

2. L-glutamate ferredoxin oxidoreductase, EC 1.4.7.1
   2-Oxoglutarate + L-Glutamine + 2 H+ + 2 Reduced ferredoxin => 2 L-Glutamate + 2 Oxidized ferredoxin  (cytosol)
   Genes: WP_090112079.1

3. GLYCL 2, EC 2.1.2.10
   CO2 + 5,10-Methylenetetrahydrofolate + NADH + Ammonium => Glycine + NAD+ + 5,6,7,8-Tetrahydrofolate  (cytosol)
   Genes: WP_090110515.1

4. Carboxylic acid dissociation
   CO2 + H2O <=> Carbonic acid  (cytosol)
   Genes: WP_090111702.1

5. Ferredoxin-nitrate reductase, EC 1.7.7.2
   2 H+ + Nitrate + 2 Reduced ferredoxin => H2O + Nitrite + 2 Oxidized ferredoxin  (cytosol)
   Genes: WP_090113597.1

6. Nitrite Reductase (Menaquinole-8, periplasm)
   3 Menaquinol 8 [cytosol] + 2 H+ [periplasm] + Nitrite [periplasm] => 3 Menaquinone 8 [cytosol] + 2 H2O [periplasm] + Ammonium [periplasm]

7. Ureidoglycolate hydrolase, EC 3.5.3.19
   2 H+ + H2O + (-)-Ureidoglycolate => CO2 + Glyoxylate + 2 Ammonium  (cytosol)
   Genes: WP_090115278.1

Genes: WP_090113507.1, WP_090115277.1, WP_090112079.1, WP_090110515.1, WP_090111702.1, WP_090113597.1, WP_090115278.1